Organism: Oenococcus oeni PSU-1. Proteins placed by automatic annotation (unreviewed entries).

Sub-pathway: IMP from hypoxanthine
Step 1 of 1: hypoxanthine phosphoribosyltransferase (EC 2.4.2.8). Genes: OEOE_0187 (Q04H94)
  IMP + diphosphate = hypoxanthine + 5-phospho-alpha-D-ribose 1-diphosphate [RHEA:17973]
  GMP + diphosphate = guanine + 5-phospho-alpha-D-ribose 1-diphosphate [RHEA:25424]
Step 1 of 1: hypoxanthine phosphoribosyltransferase (EC 2.4.2.8). Genes: OEOE_1124 (Q04EV0)
  GMP + diphosphate = guanine + 5-phospho-alpha-D-ribose 1-diphosphate [RHEA:25424]
  IMP + diphosphate = hypoxanthine + 5-phospho-alpha-D-ribose 1-diphosphate [RHEA:17973]

Pathway: IMP biosynthesis via salvage pathway (purine metabolism) in Oenococcus oeni PSU-1.
